EMBL GEMs Legionella moravica DSM 19234: Methylglyoxal Metabolism
Organism: Legionella moravica DSM 19234
3 reactions and 2 genes.
The model file names no subsystems; reactions are grouped by the subsystem or pathway that their identifiers have in BiGG, VMH, KEGG or MetaCyc, so a group may be only a fragment of its pathway.

1. Hydroxyacylglutathione hydrolase (GLYOX), EC 3.1.2.6
   H2O + (R)-S-Lactoylglutathione => Reduced glutathione + H+ + D-Lactate  (cytosol)
   Genes: WP_028384423.1 or WP_051190730.1

2. Methylglyoxal synthase (MGSA), EC 4.2.3.3
   Dihydroxyacetone phosphate => Methylglyoxal + Phosphate  (cytosol)
   Genes: none (spontaneous)

3. L-Lactaldehyde:NADP+ 1-oxidoreductase (LALDO3), EC 1.2.1.49
   H+ + Methylglyoxal + NADPH => L-Lactaldehyde + NADP+  (cytosol)